Organism: Thellungiella parvula
Source: PlantRegMap
Method: promoter scan with the factor's binding motif, no further support

Genes with the motif in their promoter (306):
Tp6g16150, Tp3g32120, Tp2g30770, Tp4g28910, Tp7g19720, Tp4g11950, Tp3g09240, Tp2g29730, Tp3g09800, Tp1g16180, Tp6g30330, Tp2g08140, Tp1g11320, Tp2g09800, Tp5g07020, Tp2g23810, Tp7g27010, Tp6g02900, Tp4g14660, Tp5g18210, Tp7g09140, Tp5g29880, Tp1g38650, Tp5g04180, Tp6g05870,
Tp2g07170, Tp1g26000, Tp2g10970, Tp1g21380, Tp3g15540, Tp7g12060, Tp7g28920, Tp5g29570, Tp1g07480, Tp7g28870, Tp4g20540, Tp2g08650, Tp7g19920, Tp2g16010, Tp1g24460, Tp2g17810, Tp6g18160, Tp3g11390, Tp5g29250, Tp7g17960, Tp7g23750, Tp6g34460, Tp7g01380, Tp6g08640, Tp4g17630,
Tp5g05370, Tp4g27930, Tp3g14330, Tp5g28930, Tp6g31030, Tp1g18370, Tp2g07720, Tp6g21320, Tp4g11170, Tp1g19680, Tp1g34450, Tp4g20840, Tp1g28180, Tp6g35140, Tp2g22970, Tp3g20900, Tp4g12870, Tp1g20280, Tp3g05110, Tp1g24640, Tp6g12870, Tp7g09150, Tp3g33420, Tp2g17740, Tp3g23430,
Tp6g03700, Tp5g35780, Tp4g10840, Tp1g02340, Tp5g06710, Tp2g19760, Tp3g24440, Tp5g06620, Tp1g07100, Tp3g04400, Tp1g41570, Tp6g04870, Tp2g14500, Tp4g12120, Tp6g15410, Tp2g18400, Tp3g20030, Tp4g25710, Tp4g13220, Tp4g26570, Tp1g41750, Tp6g39280, Tp5g23450, Tp7g07410, Tp7g31220,
Tp6g15700, Tp7g18420, Tp1g04540, Tp6g36970, Tp1g05490, Tp4g15480, Tp7g34820, Tp3g23840, Tp2g24710, Tp4g22400, Tp5g29390, Tp1g05580, Tp5g07200, Tp3g26180, Tp2g16270, Tp7g00130, Tp7g22220, Tp2g19940, Tp6g12920, Tp7g01710, Tp6g15970, Tp1g05800, Tp1g04550, Tp5g32290, Tp5g03360,
Tp5g06440, Tp1g21920, Tp1g10970, Tp7g29910, Tp3g22270, Tp6g13430, Tp2g00310, Tp3g24150, Tp5g16470, Tp1g40810, Tp1g09220, Tp7g35430, Tp7g20940, Tp2g29010, Tp1g17070, Tp7g22280, Tp2g29080, Tp7g35470, Tp7g25840, Tp1g32760, Tp1g10450, Tp3g20840, Tp3g28300, Tp4g10870, Tp6g01400,
Tp2g17610, Tp2g28880, Tp6g00670, Tp4g04090, Tp6g02760, Tp7g24120, Tp6g24100, Tp4g18080, Tp7g27390, Tp1g07470, Tp1g02780, Tp5g00490, Tp7g29740, Tp6g34520, Tp3g07680, Tp5g16880, Tp3g14440, Tp6g33300, Tp7g12580, Tp3g31890, Tp7g12070, Tp1g03860, Tp6g34260, Tp4g01020, Tp5g31160,
Tp2g27900, Tp4g03420, Tp5g34470, Tp1g11790, Tp3g13050, Tp6g32080, Tp5g08320, Tp1g37330, Tp4g21360, Tp7g17330, Tp1g24250, Tp3g15910, Tp1g03050, Tp3g19720, Tp1g12310, Tp2g12990, Tp6g20460, Tp5g33700, Tp6g27930, Tp1g20260, Tp3g06510, Tp2g03650, Tp5g33270, Tp3g33900, Tp1g13750,
Tp6g13090, Tp4g25130, Tp3g09250, Tp3g23440, Tp6g06380, Tp6g13380, Tp5g32870, Tp1g16890, Tp2g03260, Tp4g26300, Tp6g03080, Tp3g00930, Tp7g32500, Tp3g22710, Tp7g37290, Tp6g40620, Tp5g27720, Tp5g32180, Tp1g26540, Tp5g10040, Tp6g06650, Tp7g07180, Tp6g26210, Tp6g20060, Tp7g00290,
Tp2g00240, Tp3g15590, Tp3g10050, Tp7g24810, Tp3g33860, Tp1g15280, Tp6g11850, Tp1g27270, Tp3g33660, Tp2g01930, Tp2g25100, Tp6g04070, Tp5g25880, Tp2g04920, Tp7g01810, Tp2g15650, Tp1g06940, Tp7g04200, Tp1g13320, Tp3g17500, Tp2g12160, Tp1g36280, Tp7g34300, Tp6g28590, Tp1g15470,
Tp5g30170, Tp6g27090, Tp5g11090, Tp7g21200, Tp4g01790, Tp1g25590, Tp1g10200, Tp4g21600, Tp1g12050, Tp2g03780, Tp1g23110, Tp2g01410, Tp1g03880, Tp1g23640, Tp1g09900, Tp1g12930, Tp6g03910, Tp4g27940, Tp6g13100, Tp5g24010, Tp1g20340, Tp6g04040, Tp7g16070, Tp3g23540, Tp2g02010,
Tp1g21370, Tp1g26520, Tp2g00230, Tp6g18040, Tp6g30340, Tp1g01640, Tp7g00140, Tp4g24300, Tp1g40640, Tp6g38920, Tp7g32650, Tp6g08040, Tp4g29810, Tp7g22140, Tp7g05910, Tp6g23600, Tp6g19840, Tp6g30200, Tp4g05930, Tp7g23650, Tp6g27200, Tp2g08780, Tp4g13070, Tp7g32660, Tp1g34990,
Tp6g20080, Tp5g06810, Tp4g02690, Tp3g21420, Tp2g10470, Tp6g28600

Regulon: Tp2g19650 targets
